# Coenzyme metabolism > phylloquinone biosynthesis > 2-phytyl-1,4-naphthoquinone methyltransferase (MenG)

Organism: Tarenaya hassleriana
Source: MapMan bin assignment (PLAZA 5.0)

Genes assigned to this bin (1):
- THA.LOC104822157

Identifier: 7.14.8
Parent bin: Coenzyme metabolism > phylloquinone biosynthesis
